Valine, leucine and isoleucine biosynthesis - Thiosulfatimonas sediminis
KEGG pathway tse00290
Organism: Thiosulfatimonas sediminis (Prokaryotes > Bacteria > other Gammaproteobacteria > Thiosulfatimonas)
Projected from a reference pathway through KEGG orthologs, so not all of it need apply to this organism.
Class: Metabolism > Amino acid metabolism

[Valine/isoleucine biosynthesis, pyruvate => valine / 2-oxobutanoate => isoleucine (module M00019, complete in this genome)]
Step 1: Pyruvate => (S)-2-Acetolactate. (S)-2-Acetolactate + CO2 <=> 2 Pyruvate (R00226, EC 2.2.1.6). Catalysed by acetolactate synthase I/II/III large subunit: ilvB_1 (THMIRHAS_00370), ilvB_2 (THMIRHAS_18470), ilvB_3 (THMIRHAS_20800); acetolactate synthase I/III small subunit: ilvH (THMIRHAS_18460).
Step 2: (S)-2-Acetolactate <=> 3-Hydroxy-3-methyl-2-oxobutanoic acid (R05071, EC 1.1.1.86). Catalysed by ketol-acid reductoisomerase: ilvC (THMIRHAS_18450).
Step 3: 3-Hydroxy-3-methyl-2-oxobutanoic acid <=> (R)-2,3-Dihydroxy-3-methylbutanoate. (R)-2,3-Dihydroxy-3-methylbutanoate + NADP+ <=> 3-Hydroxy-3-methyl-2-oxobutanoic acid + NADPH + H+ (R04440, EC 1.1.1.86). Catalysed by ketol-acid reductoisomerase: ilvC.
  Alternative to steps 2-3: (S)-2-Acetolactate => (R)-2,3-Dihydroxy-3-methylbutanoate. (R)-2,3-Dihydroxy-3-methylbutanoate + NADP+ <=> (S)-2-Acetolactate + NADPH + H+ (R04439, EC 1.1.1.86). Catalysed by ketol-acid reductoisomerase: ilvC.
Step 4: (R)-2,3-Dihydroxy-3-methylbutanoate => 3-Methyl-2-oxobutanoic acid. (R)-2,3-Dihydroxy-3-methylbutanoate <=> 3-Methyl-2-oxobutanoic acid + H2O (R04441, EC 4.2.1.9). Catalysed by dihydroxy-acid dehydratase: ilvD (THMIRHAS_18800).
Step 5: 3-Methyl-2-oxobutanoic acid => L-Valine. L-Valine + 2-Oxoglutarate <=> 3-Methyl-2-oxobutanoic acid + L-Glutamate (R01214, EC 2.6.1.42). Catalysed by branched-chain amino acid aminotransferase: ilvE (THMIRHAS_20030).
Step 6: New starting compound: 2-Oxobutanoate => (S)-2-Aceto-2-hydroxybutanoate. Pyruvate + 2-Oxobutanoate <=> (S)-2-Aceto-2-hydroxybutanoate + CO2 (R08648, EC 2.2.1.6). Catalysed by acetolactate synthase I/II/III large subunit: ilvB_1, ilvB_2, ilvB_3; acetolactate synthase I/III small subunit: ilvH.
Step 7: (S)-2-Aceto-2-hydroxybutanoate <=> (R)-3-Hydroxy-3-methyl-2-oxopentanoate (R05069, EC 1.1.1.86). Catalysed by ketol-acid reductoisomerase: ilvC.
Step 8: (R)-3-Hydroxy-3-methyl-2-oxopentanoate <=> (R)-2,3-Dihydroxy-3-methylpentanoate. (R)-2,3-Dihydroxy-3-methylpentanoate + NADP+ <=> (R)-3-Hydroxy-3-methyl-2-oxopentanoate + NADPH + H+ (R05068, EC 1.1.1.86). Catalysed by ketol-acid reductoisomerase: ilvC.
Step 9: (R)-2,3-Dihydroxy-3-methylpentanoate => (S)-3-Methyl-2-oxopentanoic acid. (R)-2,3-Dihydroxy-3-methylpentanoate <=> (S)-3-Methyl-2-oxopentanoic acid + H2O (R05070, EC 4.2.1.9). Catalysed by dihydroxy-acid dehydratase: ilvD.
Step 10: (S)-3-Methyl-2-oxopentanoic acid => L-Isoleucine. L-Isoleucine + 2-Oxoglutarate <=> (S)-3-Methyl-2-oxopentanoic acid + L-Glutamate (R02199, EC 2.6.1.42). Catalysed by branched-chain amino acid aminotransferase: ilvE.

[Leucine biosynthesis, 2-oxoisovalerate => 2-oxoisocaproate (module M00432, complete in this genome)]
Step 1: 3-Methyl-2-oxobutanoic acid + Acetyl-CoA => alpha-Isopropylmalate. alpha-Isopropylmalate + CoA <=> Acetyl-CoA + 3-Methyl-2-oxobutanoic acid + H2O (R01213, EC 2.3.3.13). Catalysed by 2-isopropylmalate synthase: leuA-2 (THMIRHAS_00300), leuA (THMIRHAS_18700).
Step 2: alpha-Isopropylmalate <=> (2R,3S)-3-Isopropylmalate. alpha-Isopropylmalate <=> 2-Isopropylmaleate + H2O (R03968, EC 4.2.1.33). Catalysed by 3-isopropylmalate/(R)-2-methylmalate dehydratase large subunit: leuC (THMIRHAS_17610); 3-isopropylmalate/(R)-2-methylmalate dehydratase small subunit: leuD (THMIRHAS_17600). Then: (2R,3S)-3-Isopropylmalate <=> 2-Isopropylmaleate + H2O (R04001, EC 4.2.1.33). Catalysed by 3-isopropylmalate/(R)-2-methylmalate dehydratase large subunit: leuC; 3-isopropylmalate/(R)-2-methylmalate dehydratase small subunit: leuD.
Step 3: (2R,3S)-3-Isopropylmalate => 4-Methyl-2-oxopentanoate. (2R,3S)-3-Isopropylmalate + NAD+ <=> (2S)-2-Isopropyl-3-oxosuccinate + NADH + H+ (R04426, EC 1.1.1.85). Catalysed by 3-isopropylmalate dehydrogenase: leuB (THMIRHAS_17590). Then: 4-Methyl-2-oxopentanoate + CO2 <=> (2S)-2-Isopropyl-3-oxosuccinate (R01652). Non-enzymatic.

[Isoleucine biosynthesis, pyruvate => 2-oxobutanoate (module M00535, partly present)]
Step 1: Pyruvate => (R)-2-Methylmalate. Reaction R07399. No gene is listed for this step.
Step 2: (R)-2-Methylmalate => 2-Methylmaleate. (R)-2-Methylmalate <=> 2-Methylmaleate + H2O (R03896, EC 4.2.1.35). Catalysed by 3-isopropylmalate/(R)-2-methylmalate dehydratase large subunit: leuC; 3-isopropylmalate/(R)-2-methylmalate dehydratase small subunit: leuD.
Step 3: 2-Methylmaleate => D-erythro-3-Methylmalate. 2-Methylmaleate + H2O <=> D-erythro-3-Methylmalate (R03898, EC 4.2.1.35). Catalysed by 3-isopropylmalate/(R)-2-methylmalate dehydratase large subunit: leuC; 3-isopropylmalate/(R)-2-methylmalate dehydratase small subunit: leuD.
Step 4: D-erythro-3-Methylmalate => 2-Oxobutanoate. 2-Oxobutanoate + CO2 + NADH + H+ <=> D-erythro-3-Methylmalate + NAD+ (R00994, EC 1.1.1.85). Catalysed by 3-isopropylmalate dehydrogenase: leuB.

[Further reactions]
  L-Threonine => 2-Oxobutanoate. L-Threonine <=> 2-Oxobutanoate + Ammonia (R00996, EC 4.3.1.19). Catalysed by threonine dehydratase: ilvA1 (THMIRHAS_10390).
  L-Leucine <=> 4-Methyl-2-oxopentanoate. L-Leucine + 2-Oxoglutarate <=> 4-Methyl-2-oxopentanoate + L-Glutamate (R01090, EC 2.6.1.42). Catalysed by branched-chain amino acid aminotransferase: ilvE.

[Modules complete in this genome]
  Valine/isoleucine biosynthesis, pyruvate => valine / 2-oxobutanoate => isoleucine (M00019)
  Isoleucine biosynthesis, threonine => 2-oxobutanoate => isoleucine (M00570)
  Leucine biosynthesis, 2-oxoisovalerate => 2-oxoisocaproate (M00432)
